Organism: Rattus norvegicus (translated from human by orthology)

Regulation collected from pathway and interaction resources:
Phosphorylation at Thr32 by [this gene product] [HPRD, KEA, PhosphoSite, RLIMS-P, SIGNOR, phosphoELM; PMID 18691976, 24256217, 26119734]; Plk1 [PhosphoSite, SIGNOR; PMID 26119734]

Target: Ttk
Identifier: D4A4S7